MapMan bin: Redox homeostasis > glutathione-based redox regulation > glutathione degradation
Species: Chlamydomonas reinhardtii
Database: MapMan bin assignment (PLAZA 5.0)
Identifier: 10.3.2
Parent bin: Redox homeostasis > glutathione-based redox regulation
Child terms with annotated genes: Redox homeostasis > glutathione-based redox regulation > glutathione degradation > gamma-glutamyl cyclotransferase (1); Redox homeostasis > glutathione-based redox regulation > glutathione degradation > oxoprolinase (1); Redox homeostasis > glutathione-based redox regulation > glutathione degradation > deaminated-glutathione amidase (1)

Redox homeostasis > glutathione-based redox regulation > glutathione degradation > gamma-glutamyl cyclotransferase (1):
CHLRE_10g452000v5

Redox homeostasis > glutathione-based redox regulation > glutathione degradation > oxoprolinase (1):
- CHLRE_07g325748v5 (uncharacterized protein)

Redox homeostasis > glutathione-based redox regulation > glutathione degradation > deaminated-glutathione amidase (1):
CHLRE_14g609030v5
